# Chromatin organisation > post-translational histone modification > histone lysine methylation > JmjC group histone demethylase activities > histone demethylase (KDM3)

Organism: Sequoiadendron giganteum
Source: MapMan bin assignment (PLAZA 5.0)

Genes assigned to this bin (7):
SEGI_01523, SEGI_06129, SEGI_12123, SEGI_12800, SEGI_14001, SEGI_25356, SEGI_25658

Identifier: 12.3.3.8.1
Parent bin: Chromatin organisation > post-translational histone modification > histone lysine methylation > JmjC group histone demethylase activities
